188915.3 (emmamglass/ProbioticsAndWomensHealth): Phenylalanine, tyrosine and tryptophan biosynthesis
Organism: Mycobacterium engbaekii
17 reactions and 25 genes.
The model file names no subsystems; reactions are grouped by the subsystem or pathway that their identifiers have in BiGG, VMH, KEGG or MetaCyc, so a group may be only a fragment of its pathway.
Gene identifiers with a prefix, such as mhib:MHIB_17810, appear to be sequence matches in KEGG and can belong to other species.

1. ATP:shikimate 3-phosphotransferase (rxn38710_c), EC 2.7.1.71
   Shikimate + ATP <=> 3-phosphoshikimate + ADP + H+  (cytosol)
   Genes: mhib:MHIB_17810

2. 3-Phosphoshikimate 1-Carboxyvinyltransferase (rxn33166_c), EC 2.5.1.19
   Phosphoenolpyruvate + 3-phosphoshikimate => Phosphate + 5-O--1-Carboxyvinyl-3-phosphoshikimate  (cytosol)
   Genes: mhib:MHIB_23710

3. Chorismate Synthase (rxn32460_c), EC 4.2.3.5
   5-O--1-Carboxyvinyl-3-phosphoshikimate => Phosphate + Chorismate  (cytosol)
   Genes: mhib:MHIB_17820

4. ANS (rxn38043_c), EC 4.1.3.27
   L-Glutamine + Chorismate => Anthranilate + Pyruvate + L-Glutamate + H+  (cytosol)
   Genes: sen:SACE_5354 or mhib:MHIB_15940

5. ANPRT (rxn38274_c), EC 2.4.2.18
   Anthranilate + PRPP => N-5-phosphoribosyl-anthranilate + PPi + H+  (cytosol)
   Genes: mter:4434518_01638 or daa:AKL17_1428

6. Chorismate Pyruvate-Lyase (Amino-Accepting; Anthranilate-Forming) (rxn32242_c), EC 4.1.3.27
   NH3 + Chorismate => H2O + Pyruvate + H+ + Anthranilate  (cytosol)
   Genes: sen:SACE_5354 or mhib:MHIB_15940

7. Chorismate Mutase (rxn33299_c), EC 5.4.99.5
   Chorismate => Prephenate  (cytosol)
   Genes: mhib:MHIB_03900 or mhib:MHIB_39430

8. Prephenate Dehydratase (rxn33346_c), EC 4.2.1.51, 4.2.1.91
   Prephenate + H+ => Phenylpyruvate + H2O + CO2  (cytosol)
   Genes: pru:PRU_0284 or cun:Cul210932_2191 or alq:C7Y71_000395 or pci:PCH70_10990 or mhib:MHIB_34650 or mmes:MMSR116_04655

9. Prephenate Dehydrogenase (rxn33078_c), EC 1.3.1.12
   NAD + Prephenate => NADH + CO2 + p-hydroxyphenylpyruvate  (cytosol)
   Genes: mhib:MHIB_37400

10. L-Arogenate hydro-lyase (decarboxylating) (rxn19253_c), EC 4.2.1.51, 4.2.1.91
   Pretyrosine + H+ => L-Phenylalanine + H2O + CO2  (cytosol)
   Genes: pru:PRU_0284 or cun:Cul210932_2191 or alq:C7Y71_000395 or pci:PCH70_10990 or mhib:MHIB_34650 or mmes:MMSR116_04655

11. 1-(2-Carboxyphenylamino)-1-deoxy-D-ribulose-5-phosphate (rxn33706_c), EC 4.1.1.48
   1-(2-carboxyphenylamino)-1-deoxyribulose 5-phosphate + H+ => H2O + CO2 + Indoleglycerol phosphate  (cytosol)
   Genes: mhib:MHIB_15920

12. (1S,2R)-1-C-(Indol-3-Yl)Glycerol 3-Phosphate D-Glyceraldehyde-3-Phosphate-Lyase (rxn33281_c), EC 4.1.2.8, 4.2.1.20
   Indoleglycerol phosphate <=> Glyceraldehyde3-phosphate + indol  (cytosol)
   Genes: mhib:MHIB_15900 or mhib:MHIB_15910

13. L-Serine hydro-lyase (adding indoleglycerol-phosphate) (rxn30979_c), EC 4.2.1.122, 4.2.1.20
   L-Serine + indol => L-Tryptophan + H2O  (cytosol)
   Genes: mhib:MHIB_15900 or mhib:MHIB_15910

14. Dahpsyn-Rxn.N (rxn38069_c), EC 2.5.1.54, 4.1.2.15
   Phosphoenolpyruvate + H2O + D-Erythrose4-phosphate => DAHP + Phosphate  (cytosol)
   Genes: sacg:FDZ84_20980 or mhib:MHIB_11700

15. 3-Dehydroquinate-Synthase-Rxn.D (rxn32559_c), EC 4.2.3.4
   DAHP => Phosphate + 5-Dehydroquinate  (cytosol)
   Genes: mhib:MHIB_17800

16. 3-DEHYDROQUINATE-DEHYDRATASE-RXN (rxn30580_c), EC 4.2.1.10
   5-Dehydroquinate <=> 3-Dehydroshikimate + H2O  (cytosol)
   Genes: mhib:MHIB_17790

17. Shikimate 5-Dehydrogenase (rxn27110_c), EC 1.1.1.25, 1.1.1.282
   NADP + Shikimate <=> NADPH + H+ + 3-Dehydroshikimate  (cytosol)
   Genes: mhib:MHIB_17850 or ptp:RCA23_c30470

Genes: mhib:MHIB_15900, mhib:MHIB_15910, mhib:MHIB_17810, pru:PRU_0284, cun:Cul210932_2191, alq:C7Y71_000395, pci:PCH70_10990, mhib:MHIB_34650, mmes:MMSR116_04655, sen:SACE_5354, mhib:MHIB_15940, mhib:MHIB_17820, mhib:MHIB_15920, mhib:MHIB_17790, sacg:FDZ84_20980, mhib:MHIB_11700, mhib:MHIB_17850, ptp:RCA23_c30470, mhib:MHIB_23710, mter:4434518_01638, daa:AKL17_1428, mhib:MHIB_17800, mhib:MHIB_03900, mhib:MHIB_39430, mhib:MHIB_37400